# Caprolactam degradation - Ectopseudomonas hydrolytica
KEGG pathway phf00930
Organism: Ectopseudomonas hydrolytica (Prokaryotes > Bacteria > other Gammaproteobacteria > Ectopseudomonas)
The steps and any description are KEGG's general ones. This genome's genes are matched to them by orthology.
Only part of this genome's gene assignments is listed here.
Class: Metabolism > Xenobiotics biodegradation and metabolism

Reactions
- epsilon-Caprolactone => 6-Hydroxyhexanoic acid. epsilon-Caprolactone + H2O <=> 6-Hydroxyhexanoic acid (R03751, EC 3.1.1.83). Catalysed by epsilon-lactone hydrolase: NLY38_15535.
- 5-Carboxy-2-pentenoyl-CoA => (3S)-3-Hydroxyadipyl-CoA. 5-Carboxy-2-pentenoyl-CoA + H2O <=> (3S)-3-Hydroxyadipyl-CoA (R06942, EC 4.2.1.17). Catalysed by 3-hydroxyacyl-CoA dehydrogenase / enoyl-CoA hydratase / 3-hydroxybutyryl-CoA epimerase / enoyl-CoA isomerase: fadB (NLY38_17245).
- (3S)-3-Hydroxyadipyl-CoA => 3-Oxoadipyl-CoA. (3S)-3-Hydroxyadipyl-CoA + NAD+ <=> 3-Oxoadipyl-CoA + NADH + H+ (R06941, EC 1.1.1.35). Catalysed by 3-hydroxyacyl-CoA dehydrogenase / enoyl-CoA hydratase / 3-hydroxybutyryl-CoA epimerase / enoyl-CoA isomerase: fadB.
